Glycerophospholipid metabolism in Clostridium collagenovorans DSM 3089

Class: Membrane lipid metabolism. Proteins placed by automatic annotation (unreviewed entries).

Member: glycerol-3-phosphate dehydrogenase [NAD(P)(+)] (EC 1.1.1.94); glycerol-3-phosphate dehydrogenase (NAD(+)) (EC 1.1.1.8). Genes: gpsA (SAMN02745196_00273, A0A1M5SRK3)
  sn-glycerol 3-phosphate + NAD(+) = dihydroxyacetone phosphate + NADH + H(+) [RHEA:11092]
  sn-glycerol 3-phosphate + NADP(+) = dihydroxyacetone phosphate + NADPH + H(+) [RHEA:11096]
